# Aminoacyl-tRNA biosynthesis - Marinobacter psychrophilus
KEGG pathway mpq00970
Organism: Marinobacter psychrophilus (Prokaryotes > Bacteria > other Gammaproteobacteria > Marinobacter)
The steps and any description are KEGG's general ones. This genome's genes are matched to them by orthology.
Class: Genetic Information Processing > Translation

Reactions
- L-Asparaginyl-tRNA(Asn) => L-Aspartyl-tRNA(Asn). L-Asparaginyl-tRNA(Asn) + L-Glutamate + Orthophosphate + ADP <=> L-Aspartyl-tRNA(Asn) + L-Glutamine + ATP + H2O (R04212, EC 6.3.5.6). Catalysed by aspartyl-tRNA(Asn)/glutamyl-tRNA(Gln) amidotransferase subunit A: ABA45_09540, ABA45_12815; aspartyl-tRNA(Asn)/glutamyl-tRNA(Gln) amidotransferase subunit B: gatB (ABA45_12820); aspartyl-tRNA(Asn)/glutamyl-tRNA(Gln) amidotransferase subunit C: ABA45_12810.
- Glutaminyl-tRNA => L-Glutamyl-tRNA(Gln). Glutaminyl-tRNA + L-Glutamate + Orthophosphate + ADP <=> L-Glutamyl-tRNA(Gln) + L-Glutamine + ATP + H2O (R03905, EC 6.3.5.7). Catalysed by aspartyl-tRNA(Asn)/glutamyl-tRNA(Gln) amidotransferase subunit A: ABA45_09540, ABA45_12815; aspartyl-tRNA(Asn)/glutamyl-tRNA(Gln) amidotransferase subunit B: gatB; aspartyl-tRNA(Asn)/glutamyl-tRNA(Gln) amidotransferase subunit C: ABA45_12810.
- L-Glutamate => L-Glutamyl-tRNA(Glu). tRNA(Glu) + L-Glutamate + ATP <=> L-Glutamyl-tRNA(Glu) + Diphosphate + AMP (R05578, EC 6.1.1.17). Catalysed by glutamyl-tRNA synthetase: ABA45_11695.

Other genes on the map
- ABA45_03090: tRNA-Ala [K14218]
- ABA45_03915: tRNA-Ala [K14218]
- ABA45_06560: tRNA-Ala [K14218]
- ABA45_11690: tRNA-Ala [K14218]
- ABA45_02405: tRNA-Arg [K14219]
- ABA45_06400: tRNA-Arg [K14219]
- ABA45_06950: tRNA-Arg [K14219]
- ABA45_06955: tRNA-Arg [K14219]
- ABA45_11470: tRNA-Arg [K14219]
- ABA45_07215: tRNA-Asn [K14220]
- ABA45_07265: tRNA-Asn [K14220]
- ABA45_04985: tRNA-Asp [K14221]
- ABA45_11965: tRNA-Asp [K14221]
- ABA45_08670: tRNA-Cys [K14222]
- ABA45_04470: tRNA-Gln [K14223]
- ABA45_08070: tRNA-Glu [K14224]
- ABA45_11685: tRNA-Glu [K14224]
- ABA45_03125: tRNA-Gly [K14225]
- ABA45_08105: tRNA-Gly [K14225]
- ABA45_08675: tRNA-Gly [K14225]
- ABA45_11465: tRNA-His [K14226]
- ABA45_03085: tRNA-Ile [K14227]
- ABA45_03910: tRNA-Ile [K14227]
- ABA45_06555: tRNA-Ile [K14227]
- ABA45_04290: tRNA-Leu [K14228]
- ABA45_07900: tRNA-Leu [K14228]
- ABA45_09690: tRNA-Leu [K14228]
- ABA45_11460: tRNA-Leu [K14228]
- ABA45_15810: tRNA-Leu [K14228]
- ABA45_10845: tRNA-Lys [K14229]
- ABA45_10850: tRNA-Lys [K14229]
- ABA45_02905: tRNA-Met [K14230]
- ABA45_04380: tRNA-Met [K14230]
- ABA45_05005: tRNA-Met [K14230]
- ABA45_06085: tRNA-Met [K14230]
- ABA45_15345: tRNA-Phe [K14231]
- ABA45_00160: tRNA-Pro [K14232]
- ABA45_05860: tRNA-Pro [K14232]
- ABA45_11475: tRNA-Pro [K14232]
- ABA45_06945: tRNA-Ser [K14233]
- ABA45_08295: tRNA-Ser [K14233]
- ABA45_09885: tRNA-Ser [K14233]
- ABA45_03115: tRNA-Thr [K14234]
- ABA45_03130: tRNA-Thr [K14234]
- ABA45_03140: tRNA-Trp [K14235]
- ABA45_03120: tRNA-Tyr [K14236]
- ABA45_04980: tRNA-Val [K14237]
- ABA45_04990: tRNA-Val [K14237]
- ABA45_10525: tRNA-Val [K14237]
